One subsystem of AGORA2 Megamonas hypermegale ART12 1, a genome-scale metabolic model of Megamonas hypermegale ART12 1, version 2.01: 16 reactions and 28 genes.
Reactions are grouped by the subsystem they have in other AGORA2 strains.

reaction | equation | compartment | EC | gene rule | PMID
L-2-amino-3-oxobutanoate decarboxylation (spontaneous) | L-2-amino-3-oxobutanoic acid + H+ → ammonioacetone + CO2 | cytoplasm | 1.1.1.381 | - | -
aminopropanol dehydrogenase | ammonioacetone + H+ + NADH → 1-Aminopropan-2-ol + NAD+ | cytoplasm | 1.1.1.75 | - | -
aspartate kinase, irreversible | L-aspartate + ATP → 4-Phospho-L-aspartate + ADP | cytoplasm | - | 657316.3.794.peg | -
aspartate-semialdehyde dehydrogenase | L-Aspartate 4-semialdehyde + NADP+ + phosphate ⇌ 4-Phospho-L-aspartate + H+ + NADPH | cytoplasm | 1.2.1.11 | 657316.3.1607_2.peg | -
Glycine Hydroxymethyltransferase, Reversible | L-serine + 5,6,7,8-Tetrahydrofolate ⇌ Glycine + H2O + 5,10-Methylenetetrahydrofolate | cytoplasm | 2.1.2.1 | 657316.3.1150.peg or 657316.3.2764.peg or 657316.3.2765.peg or 657316.3.475.peg or 657316.3.476.peg | -
glycine-cleavage complex | Glycine + H+ + Lipoylprotein → S-Aminomethyldihydrolipoylprotein + CO2 | cytoplasm | 1.4.4.2 | 657316.3.peg.2760 and 657316.3.peg.2761 | -
glycine cleavage complex | S-Aminomethyldihydrolipoylprotein + 5,6,7,8-Tetrahydrofolate → Dihydrolipolprotein + 5,10-Methylenetetrahydrofolate + Ammonium | cytoplasm | 2.1.2.10 | 657316.3.peg.2762 and 657316.3.peg.2763 | -
glycine-cleavage complex | Dihydrolipolprotein + NAD+ → H+ + Lipoylprotein + NADH | cytoplasm | 1.8.1.4 | 657316.3.peg.2758 and 657316.3.peg.2760 and 657316.3.peg.2761 and 657316.3.peg.2762 | -
homoserine dehydrogenase (NADH) | L-homoserine + NAD+ ⇌ L-Aspartate 4-semialdehyde + H+ + NADH | cytoplasm | 1.1.1.3 | 657316.3.1775.peg or 657316.3.2271.peg | -
homoserine dehydrogenase (NADPH) | L-homoserine + NADP+ ⇌ L-Aspartate 4-semialdehyde + H+ + NADPH | cytoplasm | 1.1.1.3 | 657316.3.1775.peg or 657316.3.2271.peg | -
homoserine kinase | ATP + L-homoserine → ADP + H+ + O-phosphonato-L-homoserine(2-) | cytoplasm | 2.7.1.39 | 657316.3.2273_6.peg | -
Threonine Synthase | H2O + O-phosphonato-L-homoserine(2-) → phosphate + L-threonine | cytoplasm | 4.2.3.1 | 657316.3.2100.peg or 657316.3.796.peg or 657316.3.797.peg | -
Threonine aldolase | L-threonine → Acetaldehyde + Glycine | cytoplasm | - | 657316.3.2370.peg or 657316.3.2371.peg | -
L-Threonine Deaminase | L-threonine → 2-Oxobutanoate + Ammonium | cytoplasm | 4.3.1.19 | 657316.3.2780_1.peg | -
3-Phospho-D-glycerateNAD+ 2-oxidoreductase | 3-Phospho-D-glycerate + NAD+ ⇌ 3-phosphonatooxypyruvate(3-) + H+ + NADH | cytoplasm | 1.1.1.95 | 657316.3.1819.peg or 657316.3.1820.peg or 657316.3.1821.peg or 657316.3.1980.peg or 657316.3.1981.peg or 657316.3.444.peg | -
Phosphoserine Transaminase | 3-phosphonatooxypyruvate(3-) + L-glutamate → 2-Oxoglutarate + O-Phospho-L-serine | cytoplasm | 2.6.1.52 | 657316.3.2664_2.peg | -

Genes: 657316.3.1607_2.peg, 657316.3.794.peg, 657316.3.peg.2760, 657316.3.peg.2761, 657316.3.peg.2762, 657316.3.peg.2763, 657316.3.peg.2758, 657316.3.1150.peg, 657316.3.2764.peg, 657316.3.2765.peg, 657316.3.475.peg, 657316.3.476.peg, 657316.3.1775.peg, 657316.3.2271.peg, 657316.3.2273_6.peg, 657316.3.1819.peg, 657316.3.1820.peg, 657316.3.1821.peg, 657316.3.1980.peg, 657316.3.1981.peg, 657316.3.444.peg, 657316.3.2664_2.peg, 657316.3.2370.peg, 657316.3.2371.peg, 657316.3.2780_1.peg, 657316.3.2100.peg, 657316.3.796.peg, 657316.3.797.peg

Subsystem: Glycine, serine, alanine, and threonine metabolism